EMBL GEMs Corynebacterium kutscheri DSM 20755: Pentose phosphate pathway
Organism: Corynebacterium kutscheri DSM 20755
8 reactions and 7 genes.
The model file names no subsystems; reactions are grouped by the subsystem or pathway that their identifiers have in BiGG, VMH, KEGG or MetaCyc, so a group may be only a fragment of its pathway.

- D-Glucose 6-phosphate + NADP+ <-> 6-phospho-D-glucono-1,5-lactone + H+ + NADPH in the cytosol. Glucose 6-phosphate dehydrogenase (EC 1.1.1.49), encoded by WP_046439478.1.
- 6-phospho-D-glucono-1,5-lactone + H2O -> 6-Phospho-D-gluconate + H+ in the cytosol. 6-phosphogluconolactonase (EC 3.1.1.31), encoded by WP_046439480.1.
- 6-Phospho-D-gluconate + NADP+ -> CO2 + NADPH + D-Ribulose 5-phosphate in the cytosol. Phosphogluconate dehydrogenase (EC 1.1.1.44), encoded by WP_046439334.1.
- D-Ribulose 5-phosphate <-> D-Xylulose 5-phosphate in the cytosol. Ribulose 5-phosphate 3-epimerase (EC 5.1.3.1), encoded by WP_046439509.1.
- Alpha-D-Ribose 5-phosphate + D-Xylulose 5-phosphate <-> Glyceraldehyde 3-phosphate + Sedoheptulose 7-phosphate in the cytosol. Transketolase (EC 2.2.1.1), encoded by WP_046439473.1.
- Glyceraldehyde 3-phosphate + Sedoheptulose 7-phosphate <-> D-Erythrose 4-phosphate + D-Fructose 6-phosphate in the cytosol. Transaldolase (EC 2.2.1.2), encoded by WP_046439476.1.
- D-Erythrose 4-phosphate + D-Xylulose 5-phosphate <-> D-Fructose 6-phosphate + Glyceraldehyde 3-phosphate in the cytosol. Transketolase (EC 2.2.1.1), encoded by WP_046439473.1.
- Alpha-D-Ribose 5-phosphate <-> D-Ribulose 5-phosphate in the cytosol. Ribose-5-phosphate isomerase (EC 5.3.1.6), encoded by WP_046438999.1.

Genes: WP_046439478.1, WP_046439334.1, WP_046439480.1, WP_046439509.1, WP_046438999.1, WP_046439476.1, WP_046439473.1